Organism: Jeotgalibaca dankookensis EX-07, genome GCF_002005405.1 (Bacilli); 1 of 2 orthologous groups of one pathway present.

- AdhE, Succinate-semialdehyde dehydrogenase (COG1012; EC 1.2.1.16): BW727_RS01845 (WP_062468392.1, 491 aa), BW727_RS02920 (WP_062467739.1, 869 aa), BW727_RS04200 (WP_062469454.1, 465 aa), BW727_RS04340 (WP_062472006.1, 474 aa), BW727_RS07975 (WP_062469563.1, 456 aa)
Not found in this genome: PutA (COG0506)

Pathway or system: Proline degradation.
